Pyridoxal 5'-phosphate biosynthesis in Methanospirillum purgamenti

Class: Cofactor biosynthesis. Proteins placed by automatic annotation (unreviewed entries).

Member: pyridoxal 5'-phosphate synthase (glutamine hydrolyzing) (EC 4.3.3.6). Genes: pdxS (KHC33_16305, A0A8E7EJ73)
  aldehydo-D-ribose 5-phosphate + D-glyceraldehyde 3-phosphate + L-glutamine = pyridoxal 5'-phosphate + L-glutamate + phosphate + 3 H2O + H(+) [RHEA:31507]
Member: pyridoxal 5'-phosphate synthase (glutamine hydrolyzing) (EC 4.3.3.6); glutaminase (EC 3.5.1.2). Genes: pdxT (KHC33_16310, A0A8E7EJV1)
  aldehydo-D-ribose 5-phosphate + D-glyceraldehyde 3-phosphate + L-glutamine = pyridoxal 5'-phosphate + L-glutamate + phosphate + 3 H2O + H(+) [RHEA:31507]
  L-glutamine + H2O = L-glutamate + NH4(+) [RHEA:15889]
